Pathway: mTOR signaling pathway
Species: Mus musculus
Database: Rat Genome Database Pathway Ontology annotations
Description: The mTOR signaling pathway regulates cellular processes such as translation, ribosome biogenesis, cell growth and autophagy and is regulated by or responds to growth factors, energy metabolites and/or levels of nutrients.
Identifier: PW:0000180
Parent terms: is a pathway pertinent to DNA replication and repair, cell cycle, maintenance of genomic integrity, RNA and protein biosynthesis; part of energy homeostasis pathway
Evidence codes: IEA electronic annotation; ISO sequence orthology

Genes annotated directly (43):
- Akt1s1 (AKT1 substrate 1): ISO from PID; ISO PMID:19339977; ISO PMID:22500797
- Castor1 (cytosolic arginine sensor for mTORC1 subunit 1): ISO PMID:27015302
- Castor2 (cytosolic arginine sensor for mTORC1 subunit 2): ISO PMID:27015302
- Cxcl15 (C-X-C motif chemokine ligand 15): ISO PMID:26078356
- Depdc5 (DEP domain containing 5): ISO PMID:24698685
- Deptor (DEP domain containing MTOR-interacting protein): ISO PMID:22500797
- Eif4ebp1 (eukaryotic translation initiation factor 4E binding protein 1): IEA from KEGG; ISO from PID; ISO PMID:16885148; 1 more
- Fkbp1a (FK506 binding protein 1a): ISO PMID:22500797
- Flcn (folliculin): ISO PMID:27076075
- Fnip1 (folliculin interacting protein 1): ISO PMID:27076075
- Fnip2 (folliculin interacting protein 2): ISO PMID:27076075
- Lamtor1 (late endosomal/lysosomal adaptor, MAPK and MTOR activator 1): ISO PMID:24698685
- Lamtor2 (late endosomal/lysosomal adaptor, MAPK and MTOR activator 2): ISO PMID:24698685
- Lamtor3 (late endosomal/lysosomal adaptor, MAPK and MTOR activator 3): ISO PMID:24698685
- Lamtor4 (late endosomal/lysosomal adaptor, MAPK and MTOR activator 4): ISO PMID:24698685
- Lamtor5 (late endosomal/lysosomal adaptor, MAPK and MTOR activator 5): ISO PMID:24698685
- Lpin1 (lipin 1): ISO PMID:11792863
- Mapkap1 (mitogen-activated protein kinase associated protein 1): ISO from PID; ISO PMID:19339977; ISO PMID:22500797
- Mios (meiosis regulator for oocyte development): ISO PMID:24698685
- Mlst8 (MTOR associated protein, LST8 homolog (S. cerevisiae)): IEA from KEGG; ISO from PID; ISO PMID:12718876; 2 more
- Mtor (mechanistic target of rapamycin kinase): IEA from KEGG; ISO from PID; ISO PMID:16885148; 4 more
- Nprl2 (NPR2 like, GATOR1 complex subunit): ISO PMID:24698685
- Nprl3 (nitrogen permease regulator-like 3): ISO PMID:24698685
- Prr5 (proline rich 5 (renal)): ISO from PID; ISO PMID:22500797
- Prr5l (proline rich 5 like): ISO PMID:22500797
- Rheb (Ras homolog enriched in brain): IEA from KEGG; ISO from PID; ISO PMID:16354680; 3 more
- Rictor (RPTOR independent companion of MTOR, complex 2): IEA from KEGG; ISO from PID; ISO PMID:16885148; 3 more
- Rps6kb1 (ribosomal protein S6 kinase B1): IEA from KEGG; ISO PMID:16885148; ISO PMID:19339977
- Rps6kb2 (ribosomal protein S6 kinase B2): IEA from KEGG; ISO PMID:16885148; ISO PMID:19339977
- Rptor (regulatory associated protein of MTOR, complex 1): IEA from KEGG; ISO from PID; ISO PMID:16885148; 3 more
- Rraga (Ras-related GTP binding A): ISO from PID; ISO PMID:19339977; ISO PMID:24698685
- Rragb (Ras-related GTP binding B): ISO from PID; ISO PMID:19339977; ISO PMID:24698685
- Rragc (Ras-related GTP binding C): ISO from PID; ISO PMID:19339977; ISO PMID:24698685
- Rragd (Ras-related GTP binding D): ISO from PID; ISO PMID:19339977; ISO PMID:24698685
- Sesn2 (sestrin 2): ISO PMID:27076075
- Slc7a5 (solute carrier family 7 (cationic amino acid transporter, y+ system), member 5): ISO PMID:25049270
- Tbc1d7 (TBC1 domain family, member 7): ISO PMID:26159692
- Telo2 (telomere maintenance 2): ISO PMID:22500797
- Tsc1 (TSC complex subunit 1): IEA from KEGG; ISO from PID; ISO PMID:16885148; 2 more
- Tsc2 (TSC complex subunit 2): IEA from KEGG; ISO from PID; ISO PMID:12869586; 3 more
- Tti1 (TELO2 interacting protein 1): ISO PMID:22500797
- Wdr24 (WD repeat domain 24): ISO PMID:24698685
- Wdr59 (WD repeat domain 59): ISO PMID:24698685

Genes annotated directly: IEA from KEGG (32):
- Vegfb (vascular endothelial growth factor B)
- Akt2 (Akt serine/threonine kinase 2)
- Pik3r5 (phosphoinositide-3-kinase regulatory subunit 5)
- Ins1 (insulin I)
- Rps6 (ribosomal protein S6)
- Strada (STE20-related kinase adaptor alpha)
- Vegfd (vascular endothelial growth factor D)
- Prkaa2 (protein kinase, AMP-activated, alpha 2 catalytic subunit)
- Vegfc (vascular endothelial growth factor C)
- Hif1a (hypoxia inducible factor 1, alpha subunit)
- Pik3r3 (phosphoinositide-3-kinase regulatory subunit 3)
- Stk11 (serine/threonine kinase 11)
- Pik3r2 (phosphoinositide-3-kinase regulatory subunit 2)
- Vegfa (vascular endothelial growth factor A)
- Ulk3 (unc-51-like kinase 3)
- Pik3r1 (phosphoinositide-3-kinase regulatory subunit 1)
- Pgf (placental growth factor)
- Pik3cg (phosphatidylinositol-4,5-bisphosphate 3-kinase catalytic subunit gamma)
- Pik3ca (phosphatidylinositol-4,5-bisphosphate 3-kinase catalytic subunit alpha)
- Rps6ka2 (ribosomal protein S6 kinase A2)
- Ins2 (insulin II)
- Cab39 (calcium binding protein 39)
- Pik3cb (phosphatidylinositol-4,5-bisphosphate 3-kinase catalytic subunit beta)
- Eif4e2 (eukaryotic translation initiation factor 4E member 2)
- Rps6ka3 (ribosomal protein S6 kinase A3)
- Akt3 (Akt serine/threonine kinase 3)
- Prkaa1 (protein kinase, AMP-activated, alpha 1 catalytic subunit)
- Igf1 (insulin-like growth factor 1)
- Eif4e1b (eukaryotic translation initiation factor 4E family member 1B)
- Rps6ka6 (ribosomal protein S6 kinase A6)
- Pik3cd (phosphatidylinositol-4,5-bisphosphate 3-kinase catalytic subunit delta)
- Cab39l (calcium binding protein 39-like)

Genes annotated directly: IEA from KEGG; ISO from PID (11):
- Eif4e (eukaryotic translation initiation factor 4E)
- Mapk3 (mitogen-activated protein kinase 3)
- Mapk1 (mitogen-activated protein kinase 1)
- Braf (B-Raf proto-oncogene, serine/threonine kinase)
- Ulk2 (unc-51 like kinase 2)
- Ddit4 (DNA-damage-inducible transcript 4)
- Rps6ka1 (ribosomal protein S6 kinase A1)
- Pdpk1 (3-phosphoinositide dependent protein kinase 1)
- Akt1 (Akt serine/threonine kinase 1)
- Eif4b (eukaryotic translation initiation factor 4B)
- Ulk1 (unc-51 like kinase 1)

Genes annotated directly: ISO from PID (40):
Atg13, Bnip3, Ccne1, Cdk2, Clip1, Cycs, Eef2, Eef2k, Eif4a1, Fbxw11, Hras, Ikbkb, Irs1, Map2k1, Map2k2, Nras, Pdcd4, Pld1, Pld2, Pml, Poldip3, Ppargc1a, Prkca, Pxn, Rac1,
Raf1, Rb1cc1, Rhoa, Rrn3, Sfn, Sgk1, Srebf1, Sspo, Ywhab, Ywhae, Ywhag, Ywhah, Ywhaq, Ywhaz, Yy1
